Styrene degradation in Pandoraea commovens
Subsystem of 2508289.5 (emmamglass/ProbioticsAndWomensHealth), a genome-scale metabolic model of Pandoraea commovens. It holds 3 reactions and 10 genes.
The model file names no subsystems; reactions are grouped by the subsystem or pathway that their identifiers have in BiGG, VMH, KEGG or MetaCyc, so a group may be only a fragment of its pathway.
Gene identifiers with a prefix, such as lagg:B0E33_10030, appear to be sequence matches in KEGG and can belong to other species.

reaction | equation | compartment | EC | gene rule | PMID
rxn38278_c: Acrylamidase | Acrylamide + H2O -> Acrylate + NH3 | cytosol | 3.5.1.4 | lagg:B0E33_10030 or pspu:NA29_10220 or ppk:U875_11445 or vei:Veis_0353 or mvq:MYVA_1393 or pox:MB84_17685 | -
rxn03704_c: rxn03704 | 3-Vinylcatechol + O2 -> 2-Hydroxy-6-oxoocta-2,4,7-trienoate + H+ | cytosol | 1.13.11.2 | fam:OYT1_ch0909 or rom:EI983_03140 or miz:BAB75_22750 | -
rxn31354_c: NIT2 (NITRILASE 2) | NH3 + PACT -> Benzyl cyanide + 2 H2O + H+ | cytosol | 3.5.5.1 | dar:Daro_3329 | -